Lipoprotein biosynthesis (diacylglyceryl transfer) in Nostoc punctiforme PCC 73102

Class: Protein modification. Proteins placed by automatic annotation (unreviewed entries).

Member: phosphatidylglycerol--prolipoprotein diacylglyceryl transferase (EC 2.5.1.145). Genes: lgt (Npun_F3951, B2J6C7)
  L-cysteinyl-[prolipoprotein] + a 1,2-diacyl-sn-glycero-3-phospho-(1'-sn-glycerol) = an S-1,2-diacyl-sn-glyceryl-L-cysteinyl-[prolipoprotein] + sn-glycerol 1-phosphate + H(+) [RHEA:56712]
